Pathway: Vitamin B6 metabolism - Sulfitobacter sp. SK012
KEGG pathway sulz00750
Organism: Sulfitobacter sp. SK012 (Prokaryotes > Bacteria > Alphaproteobacteria > Sulfitobacter)
Projected from a reference pathway through KEGG orthologs, so not all of it need apply to this organism.
Class: Metabolism > Metabolism of cofactors and vitamins

## Pyridoxal phosphate biosynthesis, erythrose-4P => pyridoxal-P (module M00124, partly present)
1. D-Erythrose 4-phosphate <=> 4-Phospho-D-erythronate. Reaction R01825. No gene is listed for this step.
2. 4-Phospho-D-erythronate <=> 2-Oxo-3-hydroxy-4-phosphobutanoate. Reaction R04210. No gene is listed for this step.
3. 2-Oxo-3-hydroxy-4-phosphobutanoate <=> O-Phospho-4-hydroxy-L-threonine. O-Phospho-4-hydroxy-L-threonine + 2-Oxoglutarate <=> 2-Oxo-3-hydroxy-4-phosphobutanoate + L-Glutamate (R05085, EC 2.6.1.52). Catalysed by phosphoserine aminotransferase: C1J03_23215.
4. O-Phospho-4-hydroxy-L-threonine => 2-Amino-3-oxo-4-phosphonooxybutyrate. O-Phospho-4-hydroxy-L-threonine + NAD+ <=> 2-Amino-3-oxo-4-phosphonooxybutyrate + NADH + H+ (R05681, EC 1.1.1.262). Catalysed by 4-hydroxythreonine-4-phosphate dehydrogenase: C1J03_13120, C1J03_09555.
5. 2-Amino-3-oxo-4-phosphonooxybutyrate => 3-Amino-2-oxopropyl phosphate. 2-Amino-3-oxo-4-phosphonooxybutyrate <=> 3-Amino-2-oxopropyl phosphate + CO2 (R07406, EC 1.1.1.262). Catalysed by 4-hydroxythreonine-4-phosphate dehydrogenase: C1J03_13120, C1J03_09555.
6. 3-Amino-2-oxopropyl phosphate => Pyridoxine phosphate. 3-Amino-2-oxopropyl phosphate + 1-Deoxy-D-xylulose 5-phosphate <=> Pyridoxine phosphate + Orthophosphate + 2 H2O (R05838, EC 2.6.99.2). Catalysed by pyridoxine 5-phosphate synthase: C1J03_02830.
7. Pyridoxine phosphate => Pyridoxal phosphate. Pyridoxine phosphate + Oxygen <=> Hydrogen peroxide + Pyridoxal phosphate (R00278, EC 1.4.3.5). Catalysed by pyridoxamine 5'-phosphate oxidase: pdxH (C1J03_09135).

## Further reactions
O-Phospho-4-hydroxy-L-threonine => 4-Hydroxy-L-threonine. O-Phospho-4-hydroxy-L-threonine + H2O <=> 4-Hydroxy-L-threonine + Orthophosphate (R05086, EC 4.2.3.1). Catalysed by threonine synthase: C1J03_06605.
Pyridoxine <=> Pyridoxal. Pyridoxine + Oxygen <=> Pyridoxal + Hydrogen peroxide (R01711, EC 1.4.3.5). Catalysed by pyridoxamine 5'-phosphate oxidase: pdxH.
Pyridoxamine phosphate => Pyridoxal phosphate. Pyridoxamine phosphate + H2O + Oxygen <=> Pyridoxal phosphate + Ammonia + Hydrogen peroxide (R00277, EC 1.4.3.5). Catalysed by pyridoxamine 5'-phosphate oxidase: pdxH.
Pyridoxamine <=> Pyridoxal. Pyridoxamine + H2O + Oxygen <=> Pyridoxal + Ammonia + Hydrogen peroxide (R01710, EC 1.4.3.5). Catalysed by pyridoxamine 5'-phosphate oxidase: pdxH.
